Gut microbiome atlas model msp_0293: Alanine, aspartate and glutamate metabolism
Organism: unclassified Bacteroides (metagenomic species pangenome msp_0293)
17 reactions.
The model file names no subsystems; reactions are grouped by the subsystem or pathway that their identifiers have in BiGG, VMH, KEGG or MetaCyc, so a group may be only a fragment of its pathway.

1. 2-Oxoglutaramate amidohydrolase, EC 3.5.1.3
   H2O + 2-Oxoglutaramate → NH3 + 2-Oxoglutarate  (cytosol)

2. L-Glutamate:NADP+ oxidoreductase (transaminating), EC 1.4.1.13
   NADPH + 2-Oxoglutarate + L-Glutamine + H+ → NADP + 2 L-Glutamate  (cytosol)

3. L-Glutamate:ammonia ligase (ADP-forming), EC 6.3.1.2
   ATP + NH3 + L-Glutamate → ADP + Phosphate + L-Glutamine + H+  (cytosol)

4. L-Glutamine amidohydrolase, EC 3.5.1.2, 3.5.1.38, 6.3.5.5
   H2O + L-Glutamine → NH3 + L-Glutamate  (cytosol)

5. L-Glutamate 1-carboxy-lyase, EC 4.1.1.15, 4.1.1.19
   L-Glutamate + H+ → CO2 + GABA  (cytosol)

6. 4-Aminobutanoate:2-oxoglutarate aminotransferase, EC 2.6.1.19
   2-Oxoglutarate + GABA ⇌ L-Glutamate + 4-Oxobutanoate  (cytosol)

7. L-Aspartate:2-oxoglutarate aminotransferase, EC 2.6.1.1
   2-Oxoglutarate + L-Aspartate ⇌ L-Glutamate + Oxaloacetate  (cytosol)

8. L-aspartate:L-glutamine amido-ligase (AMP-forming), EC 6.3.5.4
   H2O + ATP + L-Aspartate + L-Glutamine → PPi + AMP + L-Glutamate + L-Asparagine  (cytosol)

9. L-Asparagine amidohydrolase, EC 3.5.1.1, 3.5.1.38
   H2O + L-Asparagine → NH3 + L-Aspartate  (cytosol)

10. L-Aspartic acid:oxygen oxidoreductase (deaminating), EC 1.4.3.2, 1.4.3.16
   H2O + O2 + L-Aspartate → NH3 + H2O2 + Oxaloacetate  (cytosol)

11. L-Aspartate:ammonia ligase (AMP-forming), EC 6.3.1.1
   ATP + NH3 + L-Aspartate → PPi + AMP + L-Asparagine  (cytosol)

12. L-Aspartate ammonia-lyase, EC 3.5.1.38, 4.3.1.1
   L-Aspartate → NH3 + Fumarate  (cytosol)

13. L-Citrulline:L-aspartate ligase (AMP-forming), EC 6.3.4.5
   ATP + L-Aspartate + Citrulline ⇌ PPi + AMP + L-Argininosuccinate  (cytosol)

14. N-(L-Argininosuccinate) arginie-lyase, EC 4.3.2.1
   L-Argininosuccinate → L-Arginine + Fumarate  (cytosol)

15. L-Glutamine:D-fructose-6-phosphate aminotransferase (hexose, EC 2.6.1.16
   L-Glutamine + D-fructose-6-phosphate → L-Glutamate + D-Glucosamine phosphate  (cytosol)

16. L-Glutamate:NADP+ oxidoreductase (deaminating), EC 1.4.1.3, 1.4.1.4
   NADPH + NH3 + 2-Oxoglutarate + H+ → H2O + NADP + L-Glutamate  (cytosol)

17. 2-Oxosuccinamate amidohydrolase, EC 3.5.1.3
   H2O + 2-Oxosuccinamate → NH3 + Oxaloacetate  (cytosol)